Arginine biosynthesis - Eikenella corrodens
KEGG pathway ecor00220
Organism: Eikenella corrodens (Prokaryotes > Bacteria > Betaproteobacteria > Eikenella)
The steps and any description are KEGG's general ones. This genome's genes are matched to them by orthology.
Class: Metabolism > Amino acid metabolism

Ornithine-ammonia cycle (module M00978, partly present):
Step 1: Ammonia => L-Glutamine. ATP + L-Glutamate + Ammonia <=> ADP + Orthophosphate + L-Glutamine (R00253, EC 6.3.1.2). Catalysed by glutamine synthetase: glnA (SAMEA4412678_1703).
Step 2: L-Glutamine => Carbamoyl phosphate. 2 ATP + L-Glutamine + HCO3- + H2O <=> 2 ADP + Orthophosphate + L-Glutamate + Carbamoyl phosphate (R00575, EC 6.3.5.5). Catalysed by carbamoyl-phosphate synthase large subunit: carB (SAMEA4412678_1189); carbamoyl-phosphate synthase small subunit: carA (SAMEA4412678_1561).
Step 3: Carbamoyl phosphate => L-Citrulline. Reaction R01398. No gene is listed for this step.
Step 4: L-Citrulline => N-(L-Arginino)succinate. ATP + L-Citrulline + L-Aspartate <=> AMP + Diphosphate + N-(L-Arginino)succinate (R01954, EC 6.3.4.5). Catalysed by argininosuccinate synthase: argG (SAMEA4412678_0411).
Step 5: N-(L-Arginino)succinate => L-Arginine. N-(L-Arginino)succinate <=> Fumarate + L-Arginine (R01086, EC 4.3.2.1). Catalysed by argininosuccinate lyase: argH (SAMEA4412678_0130).
Step 6: L-Arginine => CO2 + Ammonia. Reaction R13308. No gene is listed for this step.

Further reactions:
- L-Glutamate <=> Ammonia. L-Glutamate + NAD+ + H2O <=> 2-Oxoglutarate + Ammonia + NADH + H+ (R00243, EC 1.4.1.2). Catalysed by glutamate dehydrogenase: rocG (SAMEA4412678_1836); glutamate dehydrogenase: gdhB (SAMEA4412678_0239).
- L-Glutamine => Ammonia. L-Glutamine + H2O <=> L-Glutamate + Ammonia (R00256, EC 6.3.5.5). Catalysed by carbamoyl-phosphate synthase large subunit: carB; carbamoyl-phosphate synthase small subunit: carA.
